67826.48 (emmamglass/ProbioticsAndWomensHealth): Glycine, serine and threonine metabolism
Organism: Citrobacter sedlakii
30 reactions and 42 genes.
The model file names no subsystems; reactions are grouped by the subsystem or pathway that their identifiers have in BiGG, VMH, KEGG or MetaCyc, so a group may be only a fragment of its pathway.
Identifiers like cfar:CI104_04470 are KEGG genes, often of other species, which seem to stand in for this genome's matching genes.

- L-Homoserine + ATP → O-Phospho-L-homoserine + ADP + H+ in the cytosol. ATP:L-homoserine O-phosphotransferase (EC 2.7.1.39), encoded by cfar:CI104_04470 or bsau:DWV08_13505.
- H2O + O-Phospho-L-homoserine → Phosphate + L-Threonine in the cytosol. O-Phospho-L-homoserine phospho-lyase (adding water) (EC 4.2.3.1, 4.2.99.2), encoded by chyo:CHH_0674 or cir:C2U53_04880.
- L-Threonine → NH3 + 2-Oxobutyrate in the cytosol. L-serine dehydratase (EC 4.3.1.19), encoded by echg:FY206_23725 or cro:ROD_47601.
- L-Threonine ⇌ Glycine + Acetaldehyde in the cytosol. Threonine Aldolase (EC 4.1.2.5), encoded by cro:ROD_08801.
- L-Allothreonine ⇌ Glycine + Acetaldehyde in the cytosol. Rxn0-5234.M.Chlamyexp.L-Allo-Threonine (EC 4.1.2.48, 4.1.2.49, 4.1.2.5), encoded by cro:ROD_08801.
- Acetyl-CoA + Glycine ⇌ L-2-Amino-acetoacetate + CoA in the cytosol. Acetyl-Coa:Glycine C-Acetyltransferase (EC 2.3.1.29), encoded by cro:ROD_41991.
- NAD + L-Threonine ⇌ NADH + H+ + L-2-Amino-acetoacetate in the cytosol. L-Threonine:NAD+ oxidoreductase (EC 1.1.1.103), encoded by sbg:SBG_3290.
- L-Serine + Tetrahydrofolate ⇌ H2O + Glycine + 5-10-Methylenetetrahydrofolate in the cytosol. 5,10-Methylenetetrahydrofolate:glycine hydroxymethyltransferase (EC 2.1.2.1), encoded by ecle:ECNIH2_17020 or aji:C0Z10_10315.
- Glycine + H+ + Lipoylprotein ⇌ S-Aminomethyldihydrolipoylprotein + CO2 in the cytosol. Glycine-Cleavage Complex (Lipoylprotein), Mitochondrial (EC 1.4.4.2), encoded by cko:CKO_04266.
- Tetrahydrofolate + S-Aminomethyldihydrolipoylprotein ⇌ NH3 + 5-10-Methylenetetrahydrofolate + Dihydrolipolprotein in the cytosol. S-Aminomethyldihydrolipoylprotein:(6S)-Tetrahydrofolate Aminomethyltransferase (Ammonia-Forming) (EC 2.1.2.10), encoded by nio:NITINOP_1918 or cro:ROD_49281.
- Dihydrolipolprotein + NAD ⇌ Lipoylprotein + NADH + H+ in the cytosol. dihydrolipoylprotein:NAD+ oxidoreductase (EC 1.8.1.4), encoded by cko:CKO_03256.
- phosphoserine + H2O → Phosphate + L-Serine in the cytosol. L-O-Phosphoserine phosphohydrolase (EC 3.1.3.3), encoded by cama:F384_16070.
- L-Serine → NH3 + Pyruvate in the cytosol. L-Serine Ammonia-Lyase (EC 4.2.1.13, 4.3.1.17, 4.3.1.19), encoded by echg:FY206_23725 or cro:ROD_28371 or cyo:CD187_10145 or cro:ROD_47601 or cko:CKO_04512.
- L-Serine + Indoleglycerol phosphate ⇌ H2O + L-Tryptophan + Glyceraldehyde3-phosphate in the cytosol. Tryptophan Synthase (EC 4.2.1.20), encoded by cko:CKO_01337 or cro:ROD_17431.
- L-Serine + CDP-diacylglycerol ⇌ CMP + H+ + ps_BS in the cytosol. Cdp-Diacylglycerol:L-Serine 3-Phosphatidyltransferase (EC 2.7.8.8), encoded by caf:AL524_08880.
- D-Serine → NH3 + Pyruvate in the cytosol. D-Serine Ammonia-Lyase (EC 4.3.1.18), encoded by cro:ROD_40531.
- NADP + Glycerate ⇌ Hydroxypyruvate + NADPH + H+ in the cytosol. D-Glycerate Dehydrogenase (EC 1.1.1.79, 1.1.1.81), encoded by caf:AL524_17180 or cko:CKO_05009.
- NAD + Glycerate ⇌ NADH + H+ + Hydroxypyruvate in the cytosol. D-Glycerate Dehydrogenase (EC 1.1.1.26, 1.1.1.29, 1.1.1.81), encoded by caf:AL524_17180 or cko:CKO_05009.
- Ectoine + H2O ⇌ (2S)-2-acetamido-4-aminobutanoate in the cytosol. R09800 (EC 3.5.4.44), encoded by hsi:BOX17_04125 or vim:GWK91_12205 or hmn:HM131_02830.
- H2O + (2S)-2-acetamido-4-aminobutanoate ⇌ L-2,4-Diaminobutyrate + Acetate in the cytosol. N2-acetyl-L-2,4-diaminobutanoate amidohydrolase (EC 3.5.1.-, 3.5.1.125), encoded by daa:AKL17_0185.
- Betaine aldehyde + H2O + NAD ⇌ BET + NADH + 2 H+ in the cytosol. Betaine-Aldehyde Dehydrogenase (EC 1.2.1.8), encoded by cfar:CI104_07190 or star:G3545_24405.
- H2O + NADP + Betaine aldehyde ⇌ NADPH + 2 H+ + BET in the cytosol. P-Cumic Alcohol:Nadp+ Oxidoreductase (EC 1.2.1.8), encoded by cfar:CI104_07190 or star:G3545_24405.
- ATP + L-Aspartate ⇌ ADP + 4-Phospho-L-aspartate in the cytosol. Aspartate Kinase (EC 2.7.2.4), encoded by cif:AL515_02850 or cro:ROD_38031 or cro:ROD_00011.
- 4-Phospho-L-aspartate + NADPH + H+ ⇌ L-Aspartate4-semialdehyde + NADP + Phosphate in the cytosol. Aspartate-Semialdehyde Dehydrogenase (EC 1.2.1.11), encoded by cro:ROD_43921 or kci:CKCE_0405 or vtu:IX91_04575.
- NAD + L-Homoserine ⇌ NADH + H+ + L-Aspartate4-semialdehyde in the cytosol. Homoserine Dehydrogenase (EC 1.1.1.3), encoded by cro:ROD_38031 or cro:ROD_00011.
- NADP + L-Homoserine ⇌ NADPH + H+ + L-Aspartate4-semialdehyde in the cytosol. Homoserine Dehydrogenase (EC 1.1.1.3), encoded by cro:ROD_38031 or cro:ROD_00011.
- NAD + 3-Phosphoglycerate ⇌ 3-Phosphonooxypyruvate + NADH + H+ in the cytosol. Phosphoglycerate Dehydrogenase (EC 1.1.1.95), encoded by cro:ROD_43131 or cro:ROD_49181.
- 2-Oxoglutarate + phosphoserine ⇌ L-Glutamate + 3-Phosphonooxypyruvate in the cytosol. 3Php Transaminase (EC 2.6.1.52), encoded by ern:BFV67_07185.
- Aminoacetone + H2O + O2 → NH3 + H2O2 + 2-Oxopropanal in the cytosol. Aminoacetone:Oxygen Oxidoreductase(Deaminating) (EC 1.4.3.21, 1.4.3.4), encoded by sen:SACE_4854.
- Sarcosine + H2O + O2 → H2O2 + Glycine + Formaldehyde in the cytosol. SARCOX-RXN (EC 1.5.3.1), encoded by lpav:PLANPX_2201.

Genes: echg:FY206_23725, cro:ROD_47601, cro:ROD_28371, cyo:CD187_10145, cko:CKO_04512, cfar:CI104_04470, bsau:DWV08_13505, cko:CKO_01337, cro:ROD_17431, cama:F384_16070, cro:ROD_08801, cro:ROD_40531, caf:AL524_17180, cko:CKO_05009, cro:ROD_41991, cko:CKO_03256, hsi:BOX17_04125, vim:GWK91_12205, hmn:HM131_02830, cro:ROD_43921, kci:CKCE_0405, vtu:IX91_04575, cfar:CI104_07190, star:G3545_24405, ecle:ECNIH2_17020, aji:C0Z10_10315, chyo:CHH_0674, cir:C2U53_04880, cko:CKO_04266, nio:NITINOP_1918, cro:ROD_49281, cif:AL515_02850, cro:ROD_38031, cro:ROD_00011, cro:ROD_43131, cro:ROD_49181, sen:SACE_4854, caf:AL524_08880, daa:AKL17_0185, sbg:SBG_3290, lpav:PLANPX_2201, ern:BFV67_07185